AGORA2 Eggerthella lenta Valencia: Methionine and cysteine metabolism
Organism: Eggerthella lenta Valencia
14 reactions and 26 genes.

1. Adenosylhomocysteinase, EC 3.3.1.1
   S-Adenosyl-L-homocysteine + H2O <=> Adenosine + L-homocysteine  (cytosol)
   Genes: Eggerthella_lenta_Valencia.CDS.28 or Eggerthella_lenta_Valencia.CDS.1415_CDS or Eggerthella_lenta_Valencia.CDS.1415 or Eggerthella_lenta_Valencia.CDS.28_CDS

2. O-Acetyl-L-homoserine acetate-lyase, EC 2.5.1.49
   O-Acetyl-L-homoserine + Reduced thioredoxin + thiosulfate(2-) <=> Acetate + H+ + L-homocysteine + Sulfite + Oxidized thioredoxin  (cytosol)
   Genes: Eggerthella_lenta_Valencia.CDS.1581 or Eggerthella_lenta_Valencia.CDS.1581_CDS

3. cysteine synthase (Thiosulfate), EC 2.5.1.47
   O-Acetyl-L-serine + Reduced thioredoxin + thiosulfate(2-) <=> Acetate + L-cysteine + H+ + Sulfite + Oxidized thioredoxin  (cytosol)
   Genes: Eggerthella_lenta_Valencia.CDS.2300 or Eggerthella_lenta_Valencia.CDS.2300_CDS

4. 3-sulfolactate bisulfite-lyase
   3-Sulfolactate <=> H+ + Pyruvate + Sulfite  (cytosol)
   Genes: Eggerthella_lenta_Valencia.CDS.363 or Eggerthella_lenta_Valencia.CDS.363_CDS

5. homoserine O-trans-acetylase, EC 2.3.1.31
   Acetyl-CoA + L-homoserine <=> O-Acetyl-L-homoserine + CoA  (cytosol)
   Genes: Eggerthella_lenta_Valencia.CDS.1893_CDS or Eggerthella_lenta_Valencia.CDS.1704 or Eggerthella_lenta_Valencia.CDS.1704_CDS or Eggerthella_lenta_Valencia.CDS.1893

6. O-acetylhomoserine (thiol)-lyase, EC 2.5.1.49
   O-Acetyl-L-homoserine + Hydrogen sulfide => Acetate + H+ + L-homocysteine  (cytosol)
   Genes: Eggerthella_lenta_Valencia.CDS.1581 or Eggerthella_lenta_Valencia.CDS.1581_CDS

7. homoserine O-succinyltransferase, EC 2.3.1.46
   L-homoserine + Succinyl-CoA => CoA + O-Succinyl-L-homoserine  (cytosol)
   Genes: Eggerthella_lenta_Valencia.CDS.1579_CDS or Eggerthella_lenta_Valencia.CDS.1579

8. O-succinylhomoserine lyase (H2S), irreversible, EC 4.2.99.9
   Hydrogen sulfide + O-Succinyl-L-homoserine => H+ + L-homocysteine + Succinate  (cytosol)
   Genes: Eggerthella_lenta_Valencia.CDS.1581 or Eggerthella_lenta_Valencia.CDS.1581_CDS

9. 3-Mercaptolactate:NAD+ Oxidoreductase, EC 1.1.1.27
   3-Mercaptolactate + NAD+ <=> H+ + 3-mercaptopyruvate + NADH  (cytosol)
   Genes: Eggerthella_lenta_Valencia.CDS.3239 or Eggerthella_lenta_Valencia.CDS.3239_CDS

10. Methionine Adenosyltransferase, EC 2.5.1.6
   ATP + H2O + L-methionine => S-Adenosyl-L-methionine + phosphate + Diphosphate  (cytosol)
   Genes: Eggerthella_lenta_Valencia.CDS.138_CDS or Eggerthella_lenta_Valencia.CDS.138

11. S-adenosyl-L-methionine:S-adenosyl-L-methionine 3-amino-3-carboxypropyltransferase
   3 S-Adenosyl-L-methionine <=> 3 5-Methylthioadenosine + 4 H+ + Nicotianamine  (cytosol)
   Genes: Eggerthella_lenta_Valencia.CDS.2300 or Eggerthella_lenta_Valencia.CDS.2300_CDS

12. Serine acetyltransferase (EC 2.3.1.30)
   Acetyl-CoA + L-serine => O-Acetyl-L-serine + CoA  (cytosol)
   Genes: Eggerthella_lenta_Valencia.CDS.340_CDS or Eggerthella_lenta_Valencia.CDS.2796_CDS or Eggerthella_lenta_Valencia.CDS.2796 or Eggerthella_lenta_Valencia.CDS.340

13. cysteine synthase, EC 2.5.1.47
   O-Acetyl-L-serine + Hydrogen sulfide => Acetate + L-cysteine + H+  (cytosol)
   Genes: Eggerthella_lenta_Valencia.CDS.2300_CDS or Eggerthella_lenta_Valencia.CDS.2300

14. L-Serine Ammonia-Lyase Ec:4.3.1.17
   L-serine => Ammonium + Pyruvate  (cytosol)
   Genes: unknown gene and (Eggerthella_lenta_Valencia.CDS.801_CDS or Eggerthella_lenta_Valencia.CDS.801)

Genes: Eggerthella_lenta_Valencia.CDS.28, Eggerthella_lenta_Valencia.CDS.1415_CDS, Eggerthella_lenta_Valencia.CDS.1415, Eggerthella_lenta_Valencia.CDS.28_CDS, Eggerthella_lenta_Valencia.CDS.1581, Eggerthella_lenta_Valencia.CDS.1581_CDS, Eggerthella_lenta_Valencia.CDS.2300, Eggerthella_lenta_Valencia.CDS.2300_CDS, Eggerthella_lenta_Valencia.CDS.1893_CDS, Eggerthella_lenta_Valencia.CDS.1704, Eggerthella_lenta_Valencia.CDS.1704_CDS, Eggerthella_lenta_Valencia.CDS.1893, Eggerthella_lenta_Valencia.CDS.1579_CDS, Eggerthella_lenta_Valencia.CDS.1579, Eggerthella_lenta_Valencia.CDS.3239, Eggerthella_lenta_Valencia.CDS.3239_CDS, Eggerthella_lenta_Valencia.CDS.138_CDS, Eggerthella_lenta_Valencia.CDS.138, Eggerthella_lenta_Valencia.CDS.340_CDS, Eggerthella_lenta_Valencia.CDS.2796_CDS, Eggerthella_lenta_Valencia.CDS.2796, Eggerthella_lenta_Valencia.CDS.340, Eggerthella_lenta_Valencia.CDS.363, Eggerthella_lenta_Valencia.CDS.363_CDS, Eggerthella_lenta_Valencia.CDS.801_CDS, Eggerthella_lenta_Valencia.CDS.801